DTTP biosynthesis in Tenacibaculum singaporense

Class: Pyrimidine metabolism. Proteins placed by automatic annotation (unreviewed entries).

Member: thymidylate synthase (EC 2.1.1.45). Genes: thyA (D6T69_04535, A0A3Q8RRS1)
  dUMP + (6R)-5,10-methylene-5,6,7,8-tetrahydrofolate = 7,8-dihydrofolate + dTMP [RHEA:12104]
